MapMan bin: Cell wall organisation > cellulose > cellulose-hemicellulose network assembly > regulatory protein (KOBITO)
Species: Zea mays
Database: MapMan bin assignment (PLAZA 5.0)
Identifier: 21.1.2.3
Parent bin: Cell wall organisation > cellulose > cellulose-hemicellulose network assembly

Genes assigned to this bin (2):
- LOC100273097 (uncharacterized LOC100273097)
- LOC100285082 (KOB1)
